Vitamin B12 metabolism in Streptococcus danieliae NM51 B2 22
Subsystem of AGORA2 Streptococcus danieliae NM51 B2 22, a genome-scale metabolic model of Streptococcus danieliae NM51 B2 22, version 2.01. It holds 24 reactions and 12 genes.

1. adenosylcobyric acid synthase (glutamine-hydrolysing), EC 6.3.5.10
   Adenosyl cobyrinate diamide + 4 ATP + 4 L-glutamine + 4 H2O → adenosyl-cobyric acid + 4 ADP + 4 L-glutamate + 4 H+ + 4 phosphate  (cytosol)
   Genes: Streptococcus_danieliae_NM51_B2_22.RAST.CDS.549

2. adenosylcobinamide-phosphate synthase, EC 6.3.1.10
   adenosyl-cobyric acid + 1-Aminopropan-2-ol + ATP → Adenosyl cobinamide + ADP + H+ + phosphate  (cytosol)
   Genes: Streptococcus_danieliae_NM51_B2_22.RAST.CDS.566

3. Adenosyl cobinamide kinase, EC 2.7.1.156
   Adenosyl cobinamide + ATP → Adenosyl cobinamide phosphate + ADP + H+  (cytosol)
   Genes: Streptococcus_danieliae_NM51_B2_22.RAST.CDS.541

4. Adenosyl cobinamide phosphate guanyltransferase, EC 2.7.1.156
   Adenosyl cobinamide phosphate + GTP + H+ → Adenosine-GDP-cobinamide + Diphosphate  (cytosol)
   Genes: Streptococcus_danieliae_NM51_B2_22.RAST.CDS.541

5. Adenosylcobalamin 5-phosphate synthase, EC 3.1.3.73
   Adenosine-GDP-cobinamide + N1-(alpha-D-ribosyl)-5,6-dimethylbenzimidazole → Adenosylcobalamin + GMP + H+  (cytosol)
   Genes: Streptococcus_danieliae_NM51_B2_22.RAST.CDS.540

6. Adenosyl cobinamide kinase (GTP), EC 2.7.1.156
   Adenosyl cobinamide + GTP → Adenosyl cobinamide phosphate + GDP + H+  (cytosol)
   Genes: Streptococcus_danieliae_NM51_B2_22.RAST.CDS.541

7. Cobinamide adenyltransferase, EC 2.5.1.17
   ATP + Cobinamide + H+ ⇌ Adenosyl cobinamide + triphosphate(5-)  (cytosol)

8. adenosylcobinamide-phosphate synthase, EC 6.3.1.10
   adenosyl-cobyric acid + D-1-Aminopropan-2-ol O-phosphate + ATP → Adenosyl cobinamide phosphate + ADP + H+ + phosphate  (cytosol)
   Genes: Streptococcus_danieliae_NM51_B2_22.RAST.CDS.566

9. precorrin-8X methylmutase, EC 5.4.1.2
   cobalt-precorrin 8 ⇌ Cobyrinate  (cytosol)
   Genes: Streptococcus_danieliae_NM51_B2_22.RAST.CDS.564 or Streptococcus_danieliae_NM51_B2_22.RAST.CDS.565

10. Oxygen Independent coproporphyrinogen-III oxidase, EC 1.3.99.22
   2 S-Adenosyl-L-methionine + Coproporphyrinogen III → 2 CO2 + 2 5-Deoxyadenosine + 2 L-methionine + Protoporphyrinogen IX  (cytosol)

11. precorrin-3B C17-methyltransferase, EC 2.1.1.131
   S-Adenosyl-L-methionine + Precorrin 3B → S-Adenosyl-L-homocysteine + 3 H+ + Precorrin 4  (cytosol)
   Genes: Streptococcus_danieliae_NM51_B2_22.RAST.CDS.558

12. S adenosyl L methionine precorrin 1 C methyltransferase
   S-Adenosyl-L-methionine + Precorrin 1 ⇌ S-Adenosyl-L-homocysteine + dihydrosirohydrochlorin  (cytosol)
   Genes: Streptococcus_danieliae_NM51_B2_22.RAST.CDS.556

13. S adenosyl L methionine uroporphyrinogen III C methyltransferase
   S-Adenosyl-L-methionine + Uroporphyrinogen III ⇌ S-Adenosyl-L-homocysteine + H+ + Precorrin 1  (cytosol)
   Genes: Streptococcus_danieliae_NM51_B2_22.RAST.CDS.556

14. precorrin-2 C20-methyltransferase, EC 2.1.1.130
   S-Adenosyl-L-methionine + dihydrosirohydrochlorin → S-Adenosyl-L-homocysteine + H+ + Precorrin 3 A  (cytosol)
   Genes: Streptococcus_danieliae_NM51_B2_22.RAST.CDS.554

15. sirohydrochlorin dehydrogenase (NAD), EC 1.3.1.76, 2.1.1.107
   dihydrosirohydrochlorin + NAD+ → H+ + NADH + sirohydrochlorin  (cytosol)

16. sirohydrochlorin cobaltochelatase, irreversible, EC 4.99.1.3
   Co2+ + sirohydrochlorin → cobalt-precorrin 2 + H+  (cytosol)
   Genes: Streptococcus_danieliae_NM51_B2_22.RAST.CDS.555

17. precorrin-2 C20-methyltransferase, EC 2.1.1.130
   S-Adenosyl-L-methionine + cobalt-precorrin 2 → S-Adenosyl-L-homocysteine + cobalt-precorrin 3 + H+  (cytosol)
   Genes: Streptococcus_danieliae_NM51_B2_22.RAST.CDS.554

18. precorrin-3B C17-methyltransferase, EC 2.1.1.131
   S-Adenosyl-L-methionine + cobalt-precorrin 3 → S-Adenosyl-L-homocysteine + cobalt-precorrin 4  (cytosol)
   Genes: Streptococcus_danieliae_NM51_B2_22.RAST.CDS.558

19. precorrin-4 C11-methyltransferase, EC 2.1.1.133
   S-Adenosyl-L-methionine + cobalt-precorrin 4 → S-Adenosyl-L-homocysteine + cobalt-precorrin 5 + H+  (cytosol)
   Genes: Streptococcus_danieliae_NM51_B2_22.RAST.CDS.560

20. sirohydrochlorin ferrochelatase, EC 2.1.1.107, 1.3.1.76, 4.99.1.4
   Fe2+ + sirohydrochlorin → 3 H+ + Siroheme  (cytosol)
   Genes: Streptococcus_danieliae_NM51_B2_22.RAST.CDS.555

21. precorrin-4 C11-methyltransferase, EC 2.1.1.133
   S-Adenosyl-L-methionine + Precorrin 4 → S-Adenosyl-L-homocysteine + H+ + Precorrin 5  (cytosol)
   Genes: Streptococcus_danieliae_NM51_B2_22.RAST.CDS.560

22. precorrin-8X methylmutase, EC 5.4.1.2
   H+ + Precorrin 8 → Hydrogenobyrinate  (cytosol)
   Genes: Streptococcus_danieliae_NM51_B2_22.RAST.CDS.564 or Streptococcus_danieliae_NM51_B2_22.RAST.CDS.565

23. alpha-ribazole 5-phosphate phosphatase, EC 3.1.3.-
   N1-(5-Phospho-alpha-D-ribosyl)-5,6-dimethylbenzimidazole + H2O → phosphate + N1-(alpha-D-ribosyl)-5,6-dimethylbenzimidazole  (cytosol)

24. threonine-phosphate decarboxylase, EC 4.1.1.81
   H+ + L-Threonine O-3-phosphate → D-1-Aminopropan-2-ol O-phosphate + CO2  (cytosol)
   Genes: Streptococcus_danieliae_NM51_B2_22.RAST.CDS.1623